MapMan bin: Cell cycle organisation > mitosis and meiosis > meiotic recombination > DNA strand exchange > recombinase (DMC1)
Species: Brassica napus
Database: MapMan bin assignment (PLAZA 5.0)
Identifier: 13.3.5.4.1
Parent bin: Cell cycle organisation > mitosis and meiosis > meiotic recombination > DNA strand exchange

Genes assigned to this bin (2):
- A01p32310
- C01p41330
